Type X secretion system in Aureispira CCB-E

Genome GCF_031326345.1 (Bacteroidota); 2 of 6 orthologous groups present.

- ChiX, Type X secretion system peptidoglycan hydrolase component ChiX (COG6078): QP953_RS14270 (WP_309551462.1, 283 aa)
- ZliS, Type X secretion system component, combines lysozyme-like N-acetylmuramidase GH108 and peptidoglycan hydrolase domains (COG3926): QP953_RS04100 (WP_309554053.1, 568 aa), QP953_RS08120 (WP_309554588.1, 220 aa), QP953_RS11705 (WP_309555161.1, 220 aa), QP953_RS12205 (WP_309555265.1, 220 aa), QP953_RS13965 (WP_309555511.1, 224 aa), QP953_RS20250 (WP_309552690.1, 232 aa), QP953_RS20470 (WP_309552764.1, 220 aa)
Not found in this genome: ChiW (COG6077), ChiY (COG6079), ChiZ (COG6080), LydA (COG6081)
